Polar auxin transport

Organism: Chenopodium quinoa
Source: Plant Reactome R-CQI-8858053; GO: auxin polar transport (GO:0009926)

Inferred computationally, by protein orthology, from the curated rice pathway; names of forms and residue numbers follow that pathway's proteins.

Parent pathway: Auxin transport; Root gravitropism

Steps (the source gives no order; links and order are inferred where one step's product is used by another):

Step 1: Auxin efflux transport (plasma membrane)
IAA(-) [cytosol] -> IAA(-) [periplasmic space]
Catalysed by: (PIN) Auxin efflux transporter [plasma membrane], auxin efflux transmembrane transporter activity
Where:
  IAA(-) = indole-3-acetate
  (PIN) Auxin efflux transporter = any of Homologues of OS11G0122800, Homologues of PIN1d, Homologues of PIN2, Homologues of PIN8
  Homologues of OS11G0122800 = any of LOC110736434, LOC110701104
  Homologues of PIN1d = any of AUR62018363, LOC110710553
  Homologues of PIN2 = any of LOC110716963, LOC110716706
  Homologues of PIN8 = any of LOC110682736, LOC110696423
Leads to: step 2

Step 2: Auxin influx transport (plasma membrane)
IAA(-) [periplasmic space] -> IAA(-) [cytosol]
Catalysed by: Homologues of YSL15 [plasma membrane], iron-nicotianamine transmembrane transporter activity
Where:
  Homologues of YSL15 = any of LOC110722764, LOC110738867, LOC110728150, LOC110732296, LOC110738868, LOC110722763, LOC110732298, LOC110728139
Leads to: step 1

Members (16): AUR62018363, LOC110682736, LOC110696423, LOC110701104, LOC110710553, LOC110716706, LOC110716963, LOC110722763, LOC110722764, LOC110728139, LOC110728150, LOC110732296, LOC110732298, LOC110736434, LOC110738867, LOC110738868